AMP biosynthesis via de novo pathway in Chryseobacterium soli

Class: Purine metabolism. Proteins placed by automatic annotation (unreviewed entries).

Sub-pathway: AMP from IMP
Step 1 of 2: adenylosuccinate synthase (EC 6.3.4.4). Genes: purA (IW15_18975, A0A086A267), purA (IW15_09195, A0A086A8D0)
  IMP + L-aspartate + GTP = N(6)-(1,2-dicarboxyethyl)-AMP + GDP + phosphate + 2 H(+) [RHEA:15753]
Step 2 of 2: adenylosuccinate lyase (EC 4.3.2.2). Genes: IW15_13520 (A0A086A780)
  N(6)-(1,2-dicarboxyethyl)-AMP = fumarate + AMP [RHEA:16853]
  (2S)-2-[5-amino-1-(5-phospho-beta-D-ribosyl)imidazole-4-carboxamido]succinate = 5-amino-1-(5-phospho-beta-D-ribosyl)imidazole-4-carboxamide + fumarate [RHEA:23920]
